Cysteine biosynthesis in Tsuneonella mangrovi C9-11

Genome GCF_002269345.1 (Alphaproteobacteria); 6 of 8 orthologous groups present.

- CysN, Sulfate adenylyltransferase large subunit (COG2895; EC 2.7.7.4): CJO11_RS04935 (WP_095011719.1, 636 aa)
- CysC, Adenylylsulfate kinase (COG0529; EC 2.7.1.25): CJO11_RS04935 (WP_095011719.1, 636 aa)
- CysH, Phosphoadenylyl sulfate (PAPS) reductase (COG0175; EC 1.8.4.8): CJO11_RS03995 (WP_095011557.1, 266 aa), CJO11_RS04930 (WP_095011718.1, 304 aa)
- CysI, Sulfite reductase beta subunit (hemoprotein) (COG0155; EC 1.8.1.2): CJO11_RS03985 (WP_095011555.1, 542 aa)
- CysE, Serine acetyltransferase (COG1045; EC 2.3.1.30): CJO11_RS04625 (WP_095011662.1, 232 aa)
- CysK, Cysteine synthase (COG0031; EC 2.5.1.47): CJO11_RS00375 (WP_095010922.1, 309 aa), CJO11_RS01720 (WP_095011162.1, 305 aa), CJO11_RS04150 (WP_095011581.1, 333 aa), CJO11_RS11040 (WP_095012755.1, 361 aa)
Not found in this genome: MET3 (COG2046), CysJ (COG0369)
